JAML
Organism: Macaca mulatta

Receptors in cell-cell communication lists:
CXADR: listed by ConnectomeDB2025; inferred from the human pair; PMID 15800062